One subsystem of Gut microbiome atlas model msp_0634, a genome-scale metabolic model of unclassified Flavonifractor (metagenomic species pangenome msp_0634): 3 reactions.
The model file names no subsystems; reactions are grouped by the subsystem or pathway that their identifiers have in BiGG, VMH, KEGG or MetaCyc, so a group may be only a fragment of its pathway.

1. Acetyl-CoA:orthophosphate acetyltransferase, EC 2.3.1.8
   Phosphate + Acetyl-CoA + H+ ⇌ CoA + Acetylphosphate  (cytosol)

2. ATP:acetate phosphotransferase, EC 2.7.2.1, 2.7.2.15
   ADP + Acetylphosphate → ATP + Acetate + H+  (cytosol)

3. (5-Glutamyl)-peptide:amino-acid 5-glutamyltransferase, EC 2.3.2.2
   H+ + Taurine + (5-L-Glutamyl)-peptide ⇌ 5-Glutamyl-taurine + Peptide  (cytosol)

Subsystem: Taurine and hypotaurine metabolism